Pentose phosphate pathway in Aspergillus novoparasiticus

Class: Carbohydrate degradation. Proteins placed by automatic annotation (unreviewed entries).

Sub-pathway: D-ribose 5-phosphate from D-ribulose 5-phosphate (non-oxidative stage)
Step 1 of 1: ribose-5-phosphate isomerase (EC 5.3.1.6). Genes: BDV33DRAFT_163096 (A0A5N6FBF2)
  aldehydo-D-ribose 5-phosphate = D-ribulose 5-phosphate [RHEA:14657]

Sub-pathway: D-glyceraldehyde 3-phosphate and beta-D-fructose 6-phosphate from D-ribose 5-phosphate and D-xylulose 5-phosphate (non-oxidative stage)
Step 2 of 3: transaldolase (EC 2.2.1.2). Genes: BDV33DRAFT_231973 (A0A5N6EM71), BDV33DRAFT_192819 (A0A5N6EN22), BDV33DRAFT_175760 (A0A5N6ENL9)
  D-sedoheptulose 7-phosphate + D-glyceraldehyde 3-phosphate = D-erythrose 4-phosphate + beta-D-fructose 6-phosphate [RHEA:17053]

Sub-pathway: D-ribulose 5-phosphate from D-glucose 6-phosphate (oxidative stage)
Step 1 of 3: glucose-6-phosphate dehydrogenase (NADP(+)) (EC 1.1.1.49); glucose-6-phosphate dehydrogenase [NAD(P)(+)] (EC 1.1.1.363). Genes: BDV33DRAFT_172051 (A0A5N6ESC0)
  D-glucose 6-phosphate + NADP(+) = 6-phospho-D-glucono-1,5-lactone + NADPH + H(+) [RHEA:15841]
Step 2 of 3: 6-phosphogluconolactonase (EC 3.1.1.31). Genes: BDV33DRAFT_177354 (A0A5N6ELT0)
  6-phospho-D-glucono-1,5-lactone + H2O = 6-phospho-D-gluconate + H(+) [RHEA:12556]
Step 3 of 3: phosphogluconate dehydrogenase (NADP(+)-dependent, decarboxylating) (EC 1.1.1.44). Genes: BDV33DRAFT_166121 (A0A5N6F2Y8)
  6-phospho-D-gluconate + NADP(+) = D-ribulose 5-phosphate + CO2 + NADPH [RHEA:10116]

Sub-pathway: D-xylulose 5-phosphate from D-ribulose 5-phosphate (non-oxidative stage)
Step 1 of 1: ribulose-phosphate 3-epimerase (EC 5.1.3.1). Genes: BDV33DRAFT_204103 (A0A5N6EQT2)
  D-ribulose 5-phosphate = D-xylulose 5-phosphate [RHEA:13677]

Not placed at a step:
Member: S-methyl-5'-thioadenosine phosphorylase (EC 2.4.2.28). Genes: BDV33DRAFT_231595 (A0A5N6EP26)
  S-methyl-5'-thioadenosine + phosphate = 5-(methylsulfanyl)-alpha-D-ribose 1-phosphate + adenine [RHEA:11852]
